Photosynthesis > carbon dioxide-bicarbonate interconversion > alpha-type carbonic anhydrase
Selaginella moellendorffii, MapMan bin assignment (PLAZA 5.0)

Identifier: 1.5.1
Parent bin: Photosynthesis > carbon dioxide-bicarbonate interconversion

Genes assigned to this bin (19):
SMO166G0015 SMO361G0313 SMO174G0092 SMO364G0862 SMO244G0062 SMO238G0003 SMO244G0052 SMO244G0081 SMO111G0063 SMO351G0303 SMO172G0069 SMO115G0075 SMO198G0074 SMO172G0060 SMO112G0009 SMO198G0067 SMO281G0010 SMO198G0002 SMO329G0077
